Organism: Chaetops frenatus. Proteins placed by automatic annotation (unreviewed entries).

Sub-pathway: D-glyceraldehyde 3-phosphate and acetaldehyde from 2-deoxy-alpha-D-ribose 1-phosphate
Step 2 of 2: deoxyribose-phosphate aldolase (EC 4.1.2.4). Genes: Dera (CHAFRE_R07912, A0A7L3E2N6)
  2-deoxy-D-ribose 5-phosphate = D-glyceraldehyde 3-phosphate + acetaldehyde [RHEA:12821]

Pathway: 2-deoxy-D-ribose 1-phosphate degradation (carbohydrate degradation) in Chaetops frenatus.
